Predicted complex CALR3-UGP2
Organism: Homo sapiens
Complex Portal accession: CPX-22111

Components:
1. UGP2 (UTP--glucose-1-phosphate uridylyltransferase, UniProt Q16851)
2. CALR3 (Calreticulin-3, UniProt Q96L12)

hu.MAP: huMAP3_06001.1
Evidence: machine learning method evidence used in automatic assertion (ECO:0008004)